NAD biosynthesis in Aggregatimonas sangjinii F202Z8

Genome GCF_005943945.1 (Bacteroidota); 5 of 9 orthologous groups present.

- NadC, Nicotinate-nucleotide pyrophosphorylase (COG0157; EC 2.4.2.19): FGM00_RS09390 (WP_138852658.1, 285 aa)
- NadD, Nicotinate mononucleotide adenylyltransferase (COG1057; EC 2.7.7.18): FGM00_RS16435 (WP_138853958.1, 194 aa)
- NadE, NAD+ synthase (COG0171; EC 6.3.1.5): FGM00_RS02465 (WP_138851390.1, 263 aa)
- PncC, Nicotinamide mononucleotide deamidase (COG1546; EC 3.5.1.42): FGM00_RS03815 (WP_138851632.1, 415 aa)
- NadR3, Ribosylnicotinamide kinase (COG3172; EC 2.7.1.22): FGM00_RS19520 (WP_138854534.1, 190 aa)
Not found in this genome: NadB (COG0029), NadA (COG0379), PncB (COG1488), NadR (COG1056)
